Galactose metabolism - Devosia oryziradicis
KEGG pathway doy00052
Organism: Devosia oryziradicis (Prokaryotes > Bacteria > Alphaproteobacteria > Devosia)
The steps and any description are KEGG's general ones. This genome's genes are matched to them by orthology.
Class: Metabolism > Carbohydrate metabolism

## Galactonate degradation, De Ley-Doudoroff pathway, galactonate => glycerate-3P (module M00552, complete in this genome)
1) D-Galactonate => 2-Dehydro-3-deoxy-D-galactonate. D-Galactonate <=> 2-Dehydro-3-deoxy-D-galactonate + H2O (R03033, EC 4.2.1.6). Catalysed by galactonate dehydratase: JI749_14670, JI749_14700, JI749_16730.
2) 2-Dehydro-3-deoxy-D-galactonate => 2-Dehydro-3-deoxy-6-phospho-D-galactonate. ATP + 2-Dehydro-3-deoxy-D-galactonate <=> ADP + 2-Dehydro-3-deoxy-6-phospho-D-galactonate (R03387, EC 2.7.1.58). Catalysed by 2-dehydro-3-deoxygalactonokinase: JI749_11220.
3) 2-Dehydro-3-deoxy-6-phospho-D-galactonate => D-Glyceraldehyde 3-phosphate. 2-Dehydro-3-deoxy-6-phospho-D-galactonate <=> Pyruvate + D-Glyceraldehyde 3-phosphate (R01064, EC 4.1.2.21). Catalysed by 2-dehydro-3-deoxyphosphogalactonate aldolase: JI749_11215.
4) D-Glyceraldehyde 3-phosphate => 3-Phospho-D-glyceroyl phosphate. D-Glyceraldehyde 3-phosphate + Orthophosphate + NAD+ <=> 3-Phospho-D-glyceroyl phosphate + NADH + H+ (R01061, EC 1.2.1.12). Catalysed by glyceraldehyde 3-phosphate dehydrogenase (phosphorylating): gap (JI749_06000).
5) 3-Phospho-D-glyceroyl phosphate => 3-Phospho-D-glycerate. ATP + 3-Phospho-D-glycerate <=> ADP + 3-Phospho-D-glyceroyl phosphate (R01512, EC 2.7.2.3). Catalysed by phosphoglycerate kinase: JI749_05990.

## Galactose degradation, Leloir pathway, galactose => alpha-D-glucose-1P (module M00632, partly present)
1) D-Galactose <=> alpha-D-Galactose (R10619, EC 5.1.3.3). Catalysed by aldose 1-epimerase: JI749_02560.
2) alpha-D-Galactose => alpha-D-Galactose 1-phosphate. Reaction R01092. No gene is listed for this step.
3) alpha-D-Galactose 1-phosphate + UDP-glucose <=> UDP-alpha-D-galactose + D-Glucose 1-phosphate. Reaction R00955. No gene is listed for this step.
4) UDP-alpha-D-galactose <=> UDP-glucose. UDP-glucose <=> UDP-alpha-D-galactose (R00291, EC 5.1.3.2). Catalysed by UDP-glucose 4-epimerase: galE (JI749_05155).

## Further reactions
* D-Galactose => D-Galactono-1,4-lactone. D-Galactose + NAD+ <=> D-Galactono-1,4-lactone + NADH + H+ (R01094, EC 1.1.1.48). Catalysed by D-galactose 1-dehydrogenase: JI749_01055.
* D-Galactose => D-Galactono-1,4-lactone. D-Galactose + NADP+ <=> D-Galactono-1,4-lactone + NADPH + H+ (R01097, EC 1.1.1.48). Catalysed by D-galactose 1-dehydrogenase: JI749_01055.
* Galactan => D-Galactose. Galactan + H2O <=> D-Galactose + Galactan (R01105, EC 3.2.1.23). Catalysed by beta-galactosidase: JI749_11205.
* alpha-D-Galactosyl-(1->3)-1D-myo-inositol <=> D-Galactose + myo-Inositol. alpha-D-Galactosyl-(1->3)-1D-myo-inositol + H2O <=> myo-Inositol + D-Galactose (R01194, EC 3.2.1.22). Catalysed by alpha-galactosidase: JI749_07605, JI749_07615.
* Raffinose => Sucrose. Raffinose + H2O <=> D-Galactose + Sucrose (R01103, EC 3.2.1.22). Catalysed by alpha-galactosidase: JI749_07605, JI749_07615.
* Sucrose => D-Glucose + D-Fructose. Sucrose + H2O <=> D-Fructose + D-Glucose (R00801, EC 3.2.1.20). Catalysed by alpha-glucosidase: JI749_16490, JI749_16555.
* Melibiose => D-Galactose + D-Glucose. Melibiose + H2O <=> D-Galactose + D-Glucose (R01101, EC 3.2.1.22). Catalysed by alpha-galactosidase: JI749_07605, JI749_07615.
* Stachyose => D-Galactose + Raffinose. Stachyose + H2O <=> Raffinose + D-Galactose (R03634, EC 3.2.1.22). Catalysed by alpha-galactosidase: JI749_07605, JI749_07615.
* D-Gal alpha 1->6D-Gal alpha 1->6D-Glucose => Melibiose + D-Galactose. D-Gal alpha 1->6D-Gal alpha 1->6D-Glucose + H2O <=> D-Galactose + Melibiose (R05549, EC 3.2.1.22). Catalysed by alpha-galactosidase: JI749_07605, JI749_07615.
* D-Glucose 1-phosphate <=> UDP-glucose. UTP + D-Glucose 1-phosphate <=> Diphosphate + UDP-glucose (R00289, EC 2.7.7.9). Catalysed by UTP--glucose-1-phosphate uridylyltransferase: galU (JI749_05150).
* D-Glucose 1-phosphate <=> alpha-D-Glucose 6-phosphate (R00959, EC 5.4.2.2). Catalysed by phosphoglucomutase: JI749_08235.
* 3-beta-D-Galactosyl-sn-glycerol <=> Glycerol + D-Galactose. 3-beta-D-Galactosyl-sn-glycerol + H2O <=> D-Galactose + Glycerol (R01104, EC 3.2.1.22). Catalysed by alpha-galactosidase: JI749_07605, JI749_07615.
* Epimelibiose <=> D-Mannose + D-Galactose. Epimelibiose + H2O <=> D-Mannose + D-Galactose (R01329, EC 3.2.1.22). Catalysed by alpha-galactosidase: JI749_07605, JI749_07615.
* Melibiitol <=> D-Sorbitol + D-Galactose. Melibiitol + H2O <=> D-Sorbitol + D-Galactose (R02926, EC 3.2.1.22). Catalysed by alpha-galactosidase: JI749_07605, JI749_07615.

## Modules complete in this genome
* Galactonate degradation, De Ley-Doudoroff pathway, galactonate => glycerate-3P (M00552)
